L-lysine biosynthesis via DAP pathway in Mycobacterium paraffinicum

Class: Amino-acid biosynthesis. Proteins placed by automatic annotation (unreviewed entries).

Sub-pathway: (S)-tetrahydrodipicolinate from L-aspartate
Step 1 of 4: aspartate kinase (EC 2.7.2.4). Genes: BRW65_04370 (A0A1Q4I1L2)
  L-aspartate + ATP = 4-phospho-L-aspartate + ADP [RHEA:23776]
Step 2 of 4: aspartate-semialdehyde dehydrogenase (EC 1.2.1.11). Genes: asd (BRW65_04365, A0A1Q4I1D1)
  L-aspartate 4-semialdehyde + phosphate + NADP(+) = 4-phospho-L-aspartate + NADPH + H(+) [RHEA:24284]
Step 3 of 4: 4-hydroxy-tetrahydrodipicolinate synthase (EC 4.3.3.7). Genes: dapA (BRW65_18985, A0A1Q4HRG1)
  L-aspartate 4-semialdehyde + pyruvate = (2S,4S)-4-hydroxy-2,3,4,5-tetrahydrodipicolinate + H2O + H(+) [RHEA:34171]
Step 4 of 4: 4-hydroxy-tetrahydrodipicolinate reductase (EC 1.17.1.8). Genes: dapB (BRW65_19095, A0A1Q4HRL3)
  (S)-2,3,4,5-tetrahydrodipicolinate + NADP(+) + H2O = (2S,4S)-4-hydroxy-2,3,4,5-tetrahydrodipicolinate + NADPH + H(+) [RHEA:35331]
  (S)-2,3,4,5-tetrahydrodipicolinate + NAD(+) + H2O = (2S,4S)-4-hydroxy-2,3,4,5-tetrahydrodipicolinate + NADH + H(+) [RHEA:35323]

Sub-pathway: LL-2,6-diaminopimelate from (S)-tetrahydrodipicolinate (succinylase route)
Step 1 of 3: 2,3,4,5-tetrahydropyridine-2,6-dicarboxylate N-succinyltransferase (EC 2.3.1.117). Genes: dapD (BRW65_28085, A0A1Q4HCT7)
  (S)-2,3,4,5-tetrahydrodipicolinate + succinyl-CoA + H2O = (S)-2-succinylamino-6-oxoheptanedioate + CoA [RHEA:17325]

Sub-pathway: DL-2,6-diaminopimelate from LL-2,6-diaminopimelate
Step 1 of 1: diaminopimelate epimerase (EC 5.1.1.7). Genes: dapF (BRW65_18850, A0A1Q4HRF6)
  (2S,6S)-2,6-diaminopimelate = meso-2,6-diaminopimelate [RHEA:15393]

Sub-pathway: L-lysine from DL-2,6-diaminopimelate
Step 1 of 1: diaminopimelate decarboxylase (EC 4.1.1.20). Genes: lysA (BRW65_23250, A0A1Q4HNU7), lysA (BRW65_16405, A0A1Q4HT26)
  meso-2,6-diaminopimelate + H(+) = L-lysine + CO2 [RHEA:15101]
